EMBL GEMs Nocardioides luteus BAFB: Arginine and proline metabolism
Organism: Nocardioides luteus BAFB
35 reactions and 34 genes.
The model file names no subsystems; reactions are grouped by the subsystem or pathway that their identifiers have in BiGG, VMH, KEGG or MetaCyc, so a group may be only a fragment of its pathway.

1. Acetylornithine deacetylase, EC 3.5.1.16
   N2-Acetyl-L-ornithine + H2O -> Acetate + Ornithine  (cytosol)
   Genes: WP_045547446.1 or WP_045548068.1

2. Ornithine carbamoyltransferase, EC 2.1.3.3
   Carbamoyl phosphate + Ornithine <-> L-Citrulline + H+ + Phosphate  (cytosol)
   Genes: WP_045549935.1 or WP_071326904.1

3. Argininosuccinate synthase, EC 6.3.4.5
   L-Aspartate + ATP + L-Citrulline -> AMP + N(omega)-(L-Arginino)succinate + H+ + Diphosphate  (cytosol)
   Genes: WP_045549937.1

4. Argininosuccinate lyase, EC 4.3.2.1
   N(omega)-(L-Arginino)succinate <-> L-Arginine + Fumarate  (cytosol)
   Genes: WP_045549937.1 or WP_045549939.1

5. L Arginine pyruvate transaminase, EC 2.6.1.84
   L-Arginine + Pyruvate <-> L-Alanine + 2-Oxoarginine  (cytosol)
   Genes: WP_084101003.1

6. Oxoarginine decarboxylase, EC 4.1.1.75
   H+ + 2-Oxoarginine -> CO2 + 4-Guanidinobutanal  (cytosol)
   Genes: WP_071327056.1

7. 4 Guanidinobutanoate, EC 1.2.1.54
   H2O + NAD+ + 4-Guanidinobutanal -> 2 H+ + NADH + 4 Guanidinobutanoate  (cytosol)

8. 4-Guanidinobutanoate amidinohydrolase, EC 3.5.3.7
   H2O + 4 Guanidinobutanoate -> 4-Aminobutanoate + Urea  (cytosol)
   Genes: WP_045549757.1

9. 4-aminobutyrate transaminase, EC 2.6.1.19
   4-Aminobutanoate + 2-Oxoglutarate -> L-Glutamate + Succinic semialdehyde  (cytosol)
   Genes: WP_045550028.1 or WP_045552152.1

10. N-acetylglutamate synthase, EC 2.3.1.1
   Acetyl-CoA + L-Glutamate -> N-Acetyl-L-glutamate + CoA + H+  (cytosol)
   Genes: WP_045549805.1

11. Acetylglutamate kinase, EC 2.7.2.8
   N-Acetyl-L-glutamate + ATP -> N-Acetyl-L-glutamyl 5-phosphate + ADP  (cytosol)
   Genes: WP_045549933.1

12. N-acetyl-g-glutamyl-phosphate reductase, EC 1.2.1.38
   N-Acetyl-L-glutamate 5-semialdehyde + NADP+ + Phosphate <-> N-Acetyl-L-glutamyl 5-phosphate + H+ + NADPH  (cytosol)
   Genes: WP_045549932.1

13. Acetylornithine transaminase, EC 2.6.1.11
   N2-Acetyl-L-ornithine + 2-Oxoglutarate <-> N-Acetyl-L-glutamate 5-semialdehyde + L-Glutamate  (cytosol)
   Genes: WP_045549934.1

14. N-acetylornithine deacetylase
   N-Acetyl-L-glutamate 5-semialdehyde + H2O -> Acetate + L-Glutamate 5-semialdehyde  (cytosol)
   Genes: WP_045547446.1 or WP_045548068.1

15. L-glutamate 5-semialdehyde dehydratase (spontaneous)
   L-Glutamate 5-semialdehyde -> 1-Pyrroline-5-carboxylate + H+ + H2O  (cytosol)
   Genes: none (spontaneous)

16. 1-pyrroline-5-carboxylate dehydrogenase, EC 1.5.1.12
   1-Pyrroline-5-carboxylate + 2 H2O + NAD+ -> L-Glutamate + H+ + NADH  (cytosol)
   Genes: WP_045546946.1

17. Glutamate 5-kinase, EC 2.7.2.11
   ATP + L-Glutamate -> ADP + L-Glutamate 5-phosphate  (cytosol)
   Genes: WP_071327081.1

18. Glutamate-5-semialdehyde dehydrogenase, EC 1.2.1.41
   L-Glutamate 5-phosphate + H+ + NADPH -> L-Glutamate 5-semialdehyde + NADP+ + Phosphate  (cytosol)
   Genes: WP_045548921.1

19. Glutamate 5 semialdehyde dehydrogenase, EC 1.2.1.41
   L-Glutamate 5-phosphate + H+ + NADH -> L-Glutamate 5-semialdehyde + NAD+ + Phosphate  (cytosol)
   Genes: WP_045548921.1

20. Pyrroline-5-carboxylate reductase, EC 1.5.1.2
   1-Pyrroline-5-carboxylate + 2 H+ + NADPH -> NADP+ + L-Proline  (cytosol)
   Genes: WP_045546948.1

21. Proline dehydrogenase, EC 1.5.99.8
   FAD + L-Proline -> 1-Pyrroline-5-carboxylate + FADH2 + H+  (cytosol)
   Genes: WP_045546946.1

22. Pyrroline-5-carboxylate reductase(nadh), EC 1.5.99.8
   1-Pyrroline-5-carboxylate + 2 H+ + NADH -> NAD+ + L-Proline  (cytosol)
   Genes: WP_045546948.1

23. Succinate-semialdehyde dehydrogenase (NAD), EC 1.2.1.24
   H2O + NAD+ + Succinic semialdehyde -> 2 H+ + NADH + Succinate  (cytosol)
   Genes: WP_045550027.1 or WP_045551965.1

24. Succinate-semialdehyde dehydrogenase (NADP), EC 1.2.1.79
   H2O + NADP+ + Succinic semialdehyde -> 2 H+ + NADPH + Succinate  (cytosol)
   Genes: WP_045550027.1 or WP_045550521.1 or WP_045551965.1 or WP_052693872.1 or WP_071327333.1

25. Ornithine cyclodeaminase, EC 4.3.1.12
   Ornithine -> Ammonium + L-Proline  (cytosol)
   Genes: WP_084101342.1

26. Ornithine transaminase, EC 2.6.1.13
   2-Oxoglutarate + Ornithine -> L-Glutamate + L-Glutamate 5-semialdehyde  (cytosol)
   Genes: WP_045551894.1

27. Adenosylmethionine decarboxylase, EC 4.1.1.50
   S-Adenosyl-L-methionine + H+ -> S-Adenosylmethioninamine + CO2  (cytosol)

28. Spermidine synthase, EC 2.5.1.16
   S-Adenosylmethioninamine + Putrescine -> 5-Methylthioadenosine + H+ + Spermidine  (cytosol)
   Genes: WP_045548656.1

29. Methylthioadenosine nucleosidase, EC 3.2.2.9
   5-Methylthioadenosine + H2O -> 5-Methylthio-D-ribose + Adenine  (cytosol)
   Genes: WP_084101316.1

30. Agmatinase, EC 3.5.3.11
   Agmatine + H2O -> Putrescine + Urea  (cytosol)
   Genes: WP_045549757.1 or WP_045551330.1

31. Putrescine Transaminase, EC 2.6.1.82
   2-Oxoglutarate + Putrescine -> 4-Aminobutanal + L-Glutamate  (cytosol)
   Genes: WP_045550028.1

32. Aminobutyraldehyde dehydrogenase, EC 1.2.1.3
   4-Aminobutanal + H2O + NAD+ -> 4-Aminobutanoate + 2 H+ + NADH  (cytosol)
   Genes: WP_045547907.1 or WP_045549389.1

33. Aminopeptidase (pro-gly)
   H2O + L-Prolinylglycine -> Glycine + L-Proline  (cytosol)
   Genes: WP_045551875.1

34. Arginine decarboxylase, EC 4.1.1.19
   L-Arginine + H+ -> Agmatine + CO2  (periplasm)

35. Carbamoyl-phosphate synthase (glutamine-hydrolysing), EC 6.3.5.5
   2 ATP + L-Glutamine + H2O + Bicarbonate -> 2 ADP + Carbamoyl phosphate + L-Glutamate + 2 H+ + Phosphate  (cytosol)
   Genes: WP_045549732.1 or WP_045549733.1